L-threonine biosynthesis in Gordonia mangrovi

Class: Amino-acid biosynthesis. Proteins placed by automatic annotation (unreviewed entries).

Sub-pathway: L-threonine from L-aspartate
Step 1 of 5: aspartate kinase (EC 2.7.2.4). Genes: GIY30_20795 (A0A6L7GV70)
  L-aspartate + ATP = 4-phospho-L-aspartate + ADP [RHEA:23776]
Step 2 of 5: aspartate-semialdehyde dehydrogenase (EC 1.2.1.11). Genes: asd (GIY30_20790, A0A6L7GUY1)
  L-aspartate 4-semialdehyde + phosphate + NADP(+) = 4-phospho-L-aspartate + NADPH + H(+) [RHEA:24284]
Step 3 of 5: homoserine dehydrogenase (EC 1.1.1.3). Genes: GIY30_17760 (A0A6L7GUQ6)
  L-homoserine + NAD(+) = L-aspartate 4-semialdehyde + NADH + H(+) [RHEA:15757]
  L-homoserine + NADP(+) = L-aspartate 4-semialdehyde + NADPH + H(+) [RHEA:15761]
Step 4 of 5: homoserine kinase (EC 2.7.1.39). Genes: thrB (GIY30_17770, A0A6L7GT44)
  L-homoserine + ATP = O-phospho-L-homoserine + ADP + H(+) [RHEA:13985]
Step 5 of 5: threonine synthase (EC 4.2.3.1). Genes: GIY30_17765 (A0A6L7GXA8)
  O-phospho-L-homoserine + H2O = L-threonine + phosphate [RHEA:10840]
